# Enzyme classification > EC_1 oxidoreductases > EC_1.10 oxidoreductase acting on diphenol or related substance as donor

Organism: Citrus clementina
Source: MapMan bin assignment (PLAZA 5.0)

Genes assigned to this bin (28):
LOC18052567, LOC18039490, LOC18039497, LOC18039489, LOC18042304, LOC18043638, LOC18036333, LOC18037725, LOC18036346, LOC18050900, LOC18049012, LOC18053563, LOC18036481, LOC18037393, LOC18050386, LOC18034529, LOC18043337, LOC18052914, LOC18047685, LOC18034463, LOC18050460, LOC18032484, LOC18043637, Ciclev10017765m.g, LOC18035242,
LOC18042005, LOC18038856, LOC18042829

Identifier: 50.1.10
Parent bin: Enzyme classification > EC_1 oxidoreductases
